MapMan bin: DNA damage response > interstrand crosslink (ICL) repair > dsDNA helicase (FANCJ)
Species: Setaria italica
Database: MapMan bin assignment (PLAZA 5.0)
Identifier: 14.8.2
Parent bin: DNA damage response > interstrand crosslink (ICL) repair

Genes assigned to this bin (1):
- Seita.2G300600
